Organism: Vreelandella subglaciescola. Proteins placed by automatic annotation (unreviewed entries).

Sub-pathway: FAD from FMN
Step 1 of 1: FAD synthase (EC 2.7.7.2); riboflavin kinase (EC 2.7.1.26). Genes: SAMN05878437_1544 (A0A1M7GIS2)
  FMN + ATP + H(+) = FAD + diphosphate [RHEA:17237]
  riboflavin + ATP = FMN + ADP + H(+) [RHEA:14357]

Pathway: FAD biosynthesis (cofactor biosynthesis) in Vreelandella subglaciescola.
